Organism: Davidia involucrata
Source: MapMan bin assignment (PLAZA 5.0)

Genes assigned to this bin (1):
- Dinv19375

MapMan bin: Protein translocation > nucleus > nucleocytoplasmic transport > cargo receptor activities > import karyopherin (IMB4)
Identifier: 23.5.1.2.5
Parent bin: Protein translocation > nucleus > nucleocytoplasmic transport > cargo receptor activities
